SKA2: predicted functional interactions
Reactome functional interaction network. Organism: Homo sapiens.

SKA2 has a predicted functional interaction (classifier score) with FAM83D (0.88), SKA3 (0.98).